Polypeptide chain elongation in Pseudidiomarina gelatinasegens

Class: Protein biosynthesis. Proteins placed by automatic annotation (unreviewed entries).

Other members. Genes: efp (EGC76_10705, A0A443YXR0)
